Organism: Tursiops truncatus. Proteins placed by automatic annotation (unreviewed entries).

Sub-pathway: N-acetyl-alpha-D-glucosamine 1-phosphate from alpha-D-glucosamine 6-phosphate (route I)
Step 1 of 2: glucosamine-phosphate N-acetyltransferase (EC 2.3.1.4). Genes: GNPNAT1 (A0A2U4AET6)
  D-glucosamine 6-phosphate + acetyl-CoA = N-acetyl-D-glucosamine 6-phosphate + CoA + H(+) [RHEA:10292]
Step 2 of 2: phosphoacetylglucosamine mutase (EC 5.4.2.3). Genes: PGM3 (A0A2U4AVD9)
  N-acetyl-alpha-D-glucosamine 1-phosphate = N-acetyl-D-glucosamine 6-phosphate [RHEA:23804]

Sub-pathway: alpha-D-glucosamine 6-phosphate from D-fructose 6-phosphate
Step 1 of 1: glucosamine-6-phosphate deaminase (EC 3.5.99.6). Genes: GNPDA2 (A0A2U3V426), GNPDA1 (A0A2U4AGR6)
  alpha-D-glucosamine 6-phosphate + H2O = beta-D-fructose 6-phosphate + NH4(+) [RHEA:12172]
Step 1 of 1: glutamine--fructose-6-phosphate transaminase (isomerizing) (EC 2.6.1.16). Genes: GFPT2 (A0A2U4BIF6), GFPT1 (A0A2U4BYS9)
  D-fructose 6-phosphate + L-glutamine = D-glucosamine 6-phosphate + L-glutamate [RHEA:13237]

Pathway: UDP-N-acetyl-alpha-D-glucosamine biosynthesis (nucleotide-sugar biosynthesis) in Tursiops truncatus.
